Organism: Carica papaya
Source: MapMan bin assignment (PLAZA 5.0)

Genes assigned to this bin (2):
- Cpa.g.sc29.189
- Cpa.g.sc53.64

MapMan bin: RNA processing > RNA 3'-end processing > mRNA polyadenylation > Cleavage and Polyadenylation Specificity Factor (CPSF) complex > ubiquitin ligase component PQT3/MPE1
Identifier: 16.3.1.2.8
Parent bin: RNA processing > RNA 3'-end processing > mRNA polyadenylation > Cleavage and Polyadenylation Specificity Factor (CPSF) complex
